Organism: Macrococcus epidermidis. Proteins placed by automatic annotation (unreviewed entries).

Sub-pathway: L-ornithine and urea from L-arginine
Step 1 of 1: arginase (EC 3.5.3.1). Genes: rocF (BHU61_00040, A0A327ZUP8)
  L-arginine + H2O = urea + L-ornithine [RHEA:20569]

Pathway: urea cycle (nitrogen metabolism) in Macrococcus epidermidis.
